A KEGG organism pathway
Organism: Planococcus shenhongbingii (Prokaryotes > Bacteria > Bacilli > Planococcus)
Projected from a reference pathway through KEGG orthologs, so not all of it need apply to this organism.
Only part of this genome's gene assignments is listed here.

[Reactions]
* D-Glucose 1-phosphate => dTDP-glucose. dTTP + D-Glucose 1-phosphate <=> Diphosphate + dTDP-glucose (R02328, EC 2.7.7.24). Catalysed by glucose-1-phosphate thymidylyltransferase: QWY16_15095.

The pathway described above: Polyketide sugar unit biosynthesis - Planococcus shenhongbingii
KEGG pathway pshe00523
Class: Metabolism > Metabolism of terpenoids and polyketides
